MapMan bin: DNA damage response > homologous recombination repair (HR) > BRCC DNA-damage response complex > component BRCA2
Species: Durio zibethinus
Database: MapMan bin assignment (PLAZA 5.0)
Identifier: 14.3.2.1
Parent bin: DNA damage response > homologous recombination repair (HR) > BRCC DNA-damage response complex

Genes assigned to this bin (1):
- Duzib093G0745
